A KEGG organism pathway
Organism: Filimonas lacunae (Prokaryotes > Bacteria > Bacteroidota > Filimonas)
The steps and any description are KEGG's general ones. This genome's genes are matched to them by orthology.

Reactions:
* UDP-N-acetyl-alpha-D-glucosamine => UDP-N-acetyl-3-(1-carboxyvinyl)-D-glucosamine. Phosphoenolpyruvate + UDP-N-acetyl-alpha-D-glucosamine <=> UDP-N-acetyl-3-(1-carboxyvinyl)-D-glucosamine + Orthophosphate (R00660, EC 2.5.1.7). Catalysed by UDP-N-acetylglucosamine 1-carboxyvinyltransferase: FLA_5863.
* UDP-N-acetyl-3-(1-carboxyvinyl)-D-glucosamine => UDP-N-acetylmuramate. UDP-N-acetylmuramate + NAD+ <=> UDP-N-acetyl-3-(1-carboxyvinyl)-D-glucosamine + NADH + H+ (R03191, EC 1.3.1.98). Catalysed by UDP-N-acetylmuramate dehydrogenase: FLA_1265.
* UDP-N-acetylmuramate => UDP-N-acetylmuramoyl-L-alanine. ATP + UDP-N-acetylmuramate + L-Alanine <=> ADP + Orthophosphate + UDP-N-acetylmuramoyl-L-alanine (R03193, EC 6.3.2.8). Catalysed by UDP-N-acetylmuramate--alanine ligase: FLA_6417.
* UDP-N-acetylmuramoyl-L-alanine => UDP-N-acetylmuramoyl-L-alanyl-D-glutamate. ATP + UDP-N-acetylmuramoyl-L-alanine + D-Glutamate <=> ADP + Orthophosphate + UDP-N-acetylmuramoyl-L-alanyl-D-glutamate (R02783, EC 6.3.2.9). Catalysed by UDP-N-acetylmuramoylalanine--D-glutamate ligase: FLA_6414.
* UDP-N-acetylmuramoyl-L-alanyl-gamma-D-glutamyl-L-lysine + D-Alanyl-D-alanine => UDPMurNAc(oyl-L-Ala-D-gamma-Glu-L-Lys-D-Ala-D-Ala). ATP + UDP-N-acetylmuramoyl-L-alanyl-gamma-D-glutamyl-L-lysine + D-Alanyl-D-alanine <=> ADP + Orthophosphate + UDPMurNAc(oyl-L-Ala-D-gamma-Glu-L-Lys-D-Ala-D-Ala) (R04573, EC 6.3.2.10). Catalysed by Alr-MurF fusion protein: FLA_5042; UDP-N-acetylmuramoyl-tripeptide--D-alanyl-D-alanine ligase: FLA_6338.
* UDPMurNAc(oyl-L-Ala-D-gamma-Glu-L-Lys-D-Ala-D-Ala) + di-trans,poly-cis-Undecaprenyl phosphate => MurAc(oyl-L-Ala-D-gamma-Glu-L-Lys-D-Ala-D-Ala)-diphospho-undecaprenol. UDPMurNAc(oyl-L-Ala-D-gamma-Glu-L-Lys-D-Ala-D-Ala) + di-trans,poly-cis-Undecaprenyl phosphate <=> UMP + MurAc(oyl-L-Ala-D-gamma-Glu-L-Lys-D-Ala-D-Ala)-diphospho-undecaprenol (R05629, EC 2.7.8.13). Catalysed by phospho-N-acetylmuramoyl-pentapeptide-transferase: FLA_6413.
* MurAc(oyl-L-Ala-D-gamma-Glu-L-Lys-D-Ala-D-Ala)-diphospho-undecaprenol => Undecaprenyl-diphospho-N-acetylmuramoyl-(N-acetylglucosamine)-L-alanyl-gamma-D-glutamyl-L-lysyl-D-alanyl-D-alanine. MurAc(oyl-L-Ala-D-gamma-Glu-L-Lys-D-Ala-D-Ala)-diphospho-undecaprenol + UDP-N-acetyl-alpha-D-glucosamine <=> Undecaprenyl-diphospho-N-acetylmuramoyl-(N-acetylglucosamine)-L-alanyl-gamma-D-glutamyl-L-lysyl-D-alanyl-D-alanine + UDP (R05662, EC 2.4.1.227). Catalysed by UDP-N-acetylglucosamine--N-acetylmuramyl-(pentapeptide) pyrophosphoryl-undecaprenol N-acetylglucosamine transferase: FLA_6416.
* UDP-N-acetylmuramoyl-L-alanyl-D-glutamate => UDP-N-acetylmuramoyl-L-alanyl-gamma-D-glutamyl-meso-2,6-diaminopimelate. ATP + UDP-N-acetylmuramoyl-L-alanyl-D-glutamate + meso-2,6-Diaminoheptanedioate <=> ADP + Orthophosphate + UDP-N-acetylmuramoyl-L-alanyl-gamma-D-glutamyl-meso-2,6-diaminopimelate (R02788, EC 6.3.2.13). Catalysed by UDP-N-acetylmuramoyl-L-alanyl-D-glutamate--2,6-diaminopimelate ligase: FLA_6412.
* UDP-N-acetylmuramoyl-L-alanyl-gamma-D-glutamyl-meso-2,6-diaminopimelate + D-Alanyl-D-alanine => UDP-N-acetylmuramoyl-L-alanyl-D-glutamyl-6-carboxy-L-lysyl-D-alanyl-D-alanine. ATP + UDP-N-acetylmuramoyl-L-alanyl-gamma-D-glutamyl-meso-2,6-diaminopimelate + D-Alanyl-D-alanine <=> ADP + Orthophosphate + UDP-N-acetylmuramoyl-L-alanyl-D-glutamyl-6-carboxy-L-lysyl-D-alanyl-D-alanine (R04617, EC 6.3.2.10). Catalysed by Alr-MurF fusion protein: FLA_5042; UDP-N-acetylmuramoyl-tripeptide--D-alanyl-D-alanine ligase: FLA_6338.
* UDP-N-acetylmuramoyl-L-alanyl-D-glutamyl-6-carboxy-L-lysyl-D-alanyl-D-alanine + di-trans,poly-cis-Undecaprenyl phosphate => Undecaprenyl-diphospho-N-acetylmuramoyl-L-alanyl-D-glutamyl-meso-2,6-diaminopimeloyl-D-alanyl-D-alanine. UDP-N-acetylmuramoyl-L-alanyl-D-glutamyl-6-carboxy-L-lysyl-D-alanyl-D-alanine + di-trans,poly-cis-Undecaprenyl phosphate <=> UMP + Undecaprenyl-diphospho-N-acetylmuramoyl-L-alanyl-D-glutamyl-meso-2,6-diaminopimeloyl-D-alanyl-D-alanine (R05630, EC 2.7.8.13). Catalysed by phospho-N-acetylmuramoyl-pentapeptide-transferase: FLA_6413.
* Undecaprenyl-diphospho-N-acetylmuramoyl-L-alanyl-D-glutamyl-meso-2,6-diaminopimeloyl-D-alanyl-D-alanine => Undecaprenyl-diphospho-N-acetylmuramoyl-(N-acetylglucosamine)-L-alanyl-D-glutamyl-meso-2,6-diaminopimeloyl-D-alanyl-D-alanine. Undecaprenyl-diphospho-N-acetylmuramoyl-L-alanyl-D-glutamyl-meso-2,6-diaminopimeloyl-D-alanyl-D-alanine + UDP-N-acetyl-alpha-D-glucosamine <=> Undecaprenyl-diphospho-N-acetylmuramoyl-(N-acetylglucosamine)-L-alanyl-D-glutamyl-meso-2,6-diaminopimeloyl-D-alanyl-D-alanine + UDP (R05032, EC 2.4.1.227). Catalysed by UDP-N-acetylglucosamine--N-acetylmuramyl-(pentapeptide) pyrophosphoryl-undecaprenol N-acetylglucosamine transferase: FLA_6416.
* UDP-N-acetyl-3-(1-carboxyvinyl)-D-glucosamine => UDP-N-acetylmuramate. UDP-N-acetylmuramate + NADP+ <=> UDP-N-acetyl-3-(1-carboxyvinyl)-D-glucosamine + NADPH + H+ (R03192, EC 1.3.1.98). Catalysed by UDP-N-acetylmuramate dehydrogenase: FLA_1265.
* D-Alanine <=> D-Alanyl-D-alanine. ATP + 2 D-Alanine <=> ADP + Orthophosphate + D-Alanyl-D-alanine (R01150, EC 6.3.2.4). Catalysed by D-alanine-D-alanine ligase: FLA_4312.
* di-trans,poly-cis-Undecaprenol => di-trans,poly-cis-Undecaprenyl phosphate. ATP + di-trans,poly-cis-Undecaprenol <=> ADP + di-trans,poly-cis-Undecaprenyl phosphate (R05626, EC 2.7.1.66). Catalysed by undecaprenol kinase: FLA_0824.
* trans,trans-Farnesyl diphosphate => di-trans,poly-cis-Undecaprenyl diphosphate. trans,trans-Farnesyl diphosphate + 8 Isopentenyl diphosphate <=> di-trans,poly-cis-Undecaprenyl diphosphate + 8 Diphosphate (R06447, EC 2.5.1.31). Catalysed by undecaprenyl diphosphate synthase: FLA_5937.
* di-trans,poly-cis-Undecaprenyl diphosphate => di-trans,poly-cis-Undecaprenyl phosphate. di-trans,poly-cis-Undecaprenyl diphosphate + H2O <=> di-trans,poly-cis-Undecaprenyl phosphate + Orthophosphate (R05627, EC 3.6.1.27). Catalysed by undecaprenyl-diphosphatase: FLA_5188.

Other genes on the map:
* FLA_5692: monofunctional biosynthetic peptidoglycan transglycosylase [K03814; EC 2.4.99.28]
* FLA_4504: multimodular transpeptidase-transglycosylase [K05366; EC 2.4.99.28, 3.4.16.4]
* FLA_0195: multimodular transpeptidase-transglycosylase [K05367; EC 2.4.99.28]
* FLA_5314: penicillin-binding protein 2 [K05515; EC 3.4.16.4]
* FLA_2146: penicillin-binding protein 2 [K05515; EC 3.4.16.4]
* FLA_0931: penicillin-binding protein 2 [K05515; EC 3.4.16.4]
* FLA_6411: cell division protein FtsI [K03587; EC 3.4.16.4]
* FLA_6127: D-alanyl-D-alanine carboxypeptidase [K07259; EC 3.4.16.4, 3.4.21.-]
* FLA_0598: D-alanyl-D-alanine carboxypeptidase [K07259; EC 3.4.16.4, 3.4.21.-]

The pathway described above: Peptidoglycan biosynthesis - Filimonas lacunae
KEGG pathway fln00550
Class: Metabolism > Glycan biosynthesis and metabolism
